RNA processing > RNA surveillance > exosome complex > associated co-factor activities > SUPERKILLER (SKI) regulation complex > associated EXO9 interaction GTPase (SKI7)
Oryza sativa ssp. indica, MapMan bin assignment (PLAZA 5.0)

Identifier: 16.4.1.2.6.4
Parent bin: RNA processing > RNA surveillance > exosome complex > associated co-factor activities > SUPERKILLER (SKI) regulation complex

Genes assigned to this bin (2):
- OsR498G0100054400.01
- OsR498G0409205400.01
